EMBL GEMs Mizugakiibacter sediminis skMP5: Transport, extracellular
Organism: Mizugakiibacter sediminis skMP5
34 reactions and 11 genes.
The model file names no subsystems; reactions are grouped by the subsystem or pathway that their identifiers have in BiGG, VMH, KEGG or MetaCyc, so a group may be only a fragment of its pathway.

1. 4 aminobutyrate reversible transport in via proton symport
   4-Aminobutanoate [extracellular space] + H+ [extracellular space] <-> 4-Aminobutanoate [cytosol] + H+ [cytosol]

2. Acetaldehyde reversible transport
   Acetaldehyde [extracellular space] <-> Acetaldehyde [cytosol]
   Genes: none (spontaneous)

3. L arganine reversible transport via proton symport
   L-Arginine [extracellular space] + H+ [extracellular space] -> L-Arginine [cytosol] + H+ [cytosol]
   Genes: WP_062538023.1 or WP_062538024.1

4. Benzoate transport (diffusion)
   Benzoate [extracellular space] <-> Benzoate [cytosol]
   Genes: none (spontaneous)

5. CO2 transporter via diffusion
   CO2 [extracellular space] <-> CO2 [cytosol]
   Genes: none (spontaneous)

6. Deoxyadenosine transport in via proton symport
   Deoxyadenosine [extracellular space] + H+ [extracellular space] -> Deoxyadenosine [cytosol] + H+ [cytosol]
   Genes: WP_062534594.1

7. Deoxycytidine transport in via proton symport
   Deoxycytidine [extracellular space] + H+ [extracellular space] -> Deoxycytidine [cytosol] + H+ [cytosol]
   Genes: WP_062534594.1

8. Deoxyguanosine transport in via proton symport
   Deoxyguanosine [extracellular space] + H+ [extracellular space] -> Deoxyguanosine [cytosol] + H+ [cytosol]
   Genes: WP_062534594.1

9. Deoxyinosine transport in via proton symport
   Deoxyinosine [extracellular space] + H+ [extracellular space] -> Deoxyinosine [cytosol] + H+ [cytosol]
   Genes: WP_062534594.1

10. D lactate transport via proton symport
   H+ [extracellular space] + D-Lactate [extracellular space] <-> H+ [cytosol] + D-Lactate [cytosol]

11. Deoxyuridine transport in via proton symport
   Deoxyuridine [extracellular space] + H+ [extracellular space] -> Deoxyuridine [cytosol] + H+ [cytosol]
   Genes: WP_062534594.1

12. Ethanolamine transport via diffusion  extracellular
   Ethanolamine [extracellular space] <-> Ethanolamine [cytosol]

13. Iron  II  transport
   Fe2+ [extracellular space] -> Fe2+ [cytosol]

14. D-glucose transport in via proton symport
   D-Glucose [extracellular space] + H+ [extracellular space] -> D-Glucose [cytosol] + H+ [cytosol]
   Genes: WP_062535445.1

15. Glyceraldehyde facilitated diffusion
   D-Glyceraldehyde [extracellular space] <-> D-Glyceraldehyde [cytosol]

16. Guanosine transport in via proton symport
   Guanosine [extracellular space] + H+ [extracellular space] -> Guanosine [cytosol] + H+ [cytosol]
   Genes: WP_062534594.1

17. H2O transport via diffusion
   H2O [extracellular space] <-> H2O [cytosol]
   Genes: none (spontaneous)

18. H2St
   Hydrogen sulfide [extracellular space] <-> Hydrogen sulfide [cytosol]
   Genes: none (spontaneous)

19. Potassium reversible transport  via proton symport
   H+ [extracellular space] + Potassium [extracellular space] -> H+ [cytosol] + Potassium [cytosol]
   Genes: WP_062537834.1

20. L lactate reversible transport via proton symport
   H+ [extracellular space] + L-Lactate [extracellular space] <-> H+ [cytosol] + L-Lactate [cytosol]
   Genes: WP_062535936.1

21. Sodium proton antiporter  HNA is 11
   Sodium [cytosol] + H+ [extracellular space] -> H+ [cytosol] + Sodium [extracellular space]
   Genes: WP_062534001.1

22. Ammonia reversible transport
   Ammonium [extracellular space] <-> Ammonium [cytosol]
   Genes: none (spontaneous)

23. NO transport (diffusion)
   Nitric oxide [extracellular space] <-> Nitric oxide [cytosol]

24. O2 transport  diffusion
   O2 [extracellular space] <-> O2 [cytosol]
   Genes: none (spontaneous)

25. Phosphate reversible transport via symport
   H+ [extracellular space] + Phosphate [extracellular space] <-> H+ [cytosol] + Phosphate [cytosol]
   Genes: WP_062537811.1

26. Putrescine/ornithine antiporter
   Ornithine [cytosol] + Putrescine [extracellular space] <-> Putrescine [cytosol] + Ornithine [extracellular space]
   Genes: WP_062537242.1

27. Pyridoxine transport via diffusion
   Pyridoxine [extracellular space] <-> Pyridoxine [cytosol]

28. Pyruvate transport in via proton symport
   H+ [extracellular space] + Pyruvate [extracellular space] <-> H+ [cytosol] + Pyruvate [cytosol]
   Genes: WP_062535936.1

29. SO4t4 2
   2 Sodium [extracellular space] + Sulfate [extracellular space] -> 2 Sodium [cytosol] + Sulfate [cytosol]
   Genes: WP_062535385.1

30. Spermidine transport out via proton antiport
   Spermidine [cytosol] + H+ [extracellular space] -> H+ [cytosol] + Spermidine [extracellular space]
   Genes: WP_062537750.1

31. Succinate transport via proton symport
   H+ [extracellular space] + Succinate [extracellular space] <-> H+ [cytosol] + Succinate [cytosol]

32. Uracil transport via facilated diffusion
   Uracil [extracellular space] <-> Uracil [cytosol]

33. Uridine transport in via proton symport
   H+ [extracellular space] + Uridine [extracellular space] -> H+ [cytosol] + Uridine [cytosol]
   Genes: WP_062534594.1

34. Xanthosine transport in via proton symport
   H+ [extracellular space] + Xanthosine [extracellular space] <-> H+ [cytosol] + Xanthosine [cytosol]
   Genes: WP_062534594.1

Genes: WP_062538023.1, WP_062538024.1, WP_062534594.1, WP_062535445.1, WP_062537834.1, WP_062535936.1, WP_062534001.1, WP_062537811.1, WP_062537242.1, WP_062535385.1, WP_062537750.1